Glycolysis in Pleionea mediterranea

Class: Carbohydrate degradation. Proteins placed by automatic annotation (unreviewed entries).

Sub-pathway: D-glyceraldehyde 3-phosphate and glycerone phosphate from D-glucose
Step 2 of 4: glucose-6-phosphate isomerase (EC 5.3.1.9). Genes: pgi (C8D97_106151, A0A316FRD1)
  alpha-D-glucose 6-phosphate = beta-D-fructose 6-phosphate [RHEA:11816]
Step 3 of 4: diphosphate--fructose-6-phosphate 1-phosphotransferase (EC 2.7.1.90). Genes: pfp (C8D97_101266, A0A316G0U0)
  beta-D-fructose 6-phosphate + diphosphate = beta-D-fructose 1,6-bisphosphate + phosphate + H(+) [RHEA:13613]
Step 4 of 4: fructose-bisphosphate aldolase (EC 4.1.2.13). Genes: C8D97_10278 (A0A316G1L2)
  beta-D-fructose 1,6-bisphosphate = D-glyceraldehyde 3-phosphate + dihydroxyacetone phosphate [RHEA:14729]

Sub-pathway: D-glyceraldehyde 3-phosphate from glycerone phosphate
Step 1 of 1: triose-phosphate isomerase (EC 5.3.1.1). Genes: tpiA (C8D97_10955, A0A316FIC9)
  D-glyceraldehyde 3-phosphate = dihydroxyacetone phosphate [RHEA:18585]

Sub-pathway: pyruvate from D-glyceraldehyde 3-phosphate
Step 2 of 5: phosphoglycerate kinase (EC 2.7.2.3). Genes: pgk (C8D97_10277, A0A316FYM5)
  (2R)-3-phosphoglycerate + ATP = (2R)-3-phospho-glyceroyl phosphate + ADP [RHEA:14801]
Step 3 of 5: phosphoglycerate mutase (2,3-diphosphoglycerate-dependent) (EC 5.4.2.11); phosphoglycerate mutase (2,3-diphosphoglycerate-independent) (EC 5.4.2.12). Genes: gpmI (C8D97_104235, A0A316GEC8)
  (2R)-2-phosphoglycerate = (2R)-3-phosphoglycerate [RHEA:15901]
Step 4 of 5: phosphopyruvate hydratase (EC 4.2.1.11). Genes: eno (C8D97_11513, A0A316FCS9)
  (2R)-2-phosphoglycerate = phosphoenolpyruvate + H2O [RHEA:10164]
Step 5 of 5: pyruvate kinase (EC 2.7.1.40). Genes: C8D97_107110 (A0A316FP21)
  pyruvate + ATP = phosphoenolpyruvate + ADP + H(+) [RHEA:18157]
